AGORA2 Mycobacterium abscessus subsp bolletii BD: genome-scale metabolic model of Mycobacterium abscessus subsp bolletii BD (version 2.01)
AGORA2 reconstructs the metabolism of human-associated microbes: drafts from KBase/ModelSEED refined with the DEMETER pipeline (Heinken et al. 2023, PMID 36658342).

The model has 1330 reactions, 1174 metabolites and 1091 genes. Metabolites by compartment: cytoplasm 1037, extracellular 137.
Reactions are grouped by the subsystem they have in other AGORA2 strains.

Subsystems (reactions, genes):
- Exchange/demand reaction: 152, 107
- Fatty acid synthesis: 149, 103
- Transport, extracellular: 142, 92
- Glycerophospholipid metabolism: 140, 28
- Nucleotide interconversion: 52, 36
- Cell wall biosynthesis: 46, 23
- Valine, leucine, and isoleucine metabolism: 36, 72
- Vitamin B12 metabolism: 31, 23
- Folate metabolism: 24, 19
- Citric acid cycle: 23, 28
- Arginine and proline metabolism: 23, 29
- Glycolysis/gluconeogenesis: 23, 41
- Respiration: 22, 48
- Ubiquinone and other terpenoid-quinone biosynthesis: 19, 11
- Glycine, serine, alanine, and threonine metabolism: 18, 27
- Peptide metabolism: 18, 6
- Methionine and cysteine metabolism: 17, 20
- NAD metabolism: 17, 18
- Pentose phosphate pathway: 17, 16
- Phenylalanine metabolism: 16, 21
- Terpenoid backbone biosynthesis: 15, 9
- Purine catabolism: 13, 14
- Histidine metabolism: 13, 24
- Glyoxylate and dicarboxylate metabolism: 13, 20
- Purine synthesis: 12, 17
- Thiamine metabolism: 12, 19
- Vitamin B2 metabolism: 12, 9
- Lysine metabolism: 11, 12
- CoA synthesis: 11, 11
- Pyruvate metabolism: 10, 26
- Propanoate metabolism: 10, 53
- Glutamate metabolism: 10, 16
- Aminosugar metabolism: 10, 12
- Heme synthesis: 10, 10
- Tryptophan metabolism: 9, 25
- Fatty acid oxidation: 9, 28
- Alanine and aspartate metabolism: 9, 14
- Sulfur metabolism: 9, 22
- Pyrimidine synthesis: 9, 13
- Butanoate metabolism: 8, 34
- Vitamin B6 metabolism: 8, 13
- Drug metabolism: 7, 4
- Biotin metabolism: 7, 5
- Nitrogen metabolism: 7, 4
- Pyrimidine catabolism: 7, 6
- Tyrosine metabolism: 6, 13
- Urea cycle: 6, 11
- Fructose and mannose metabolism: 6, 7
- Glutathione metabolism: 5, 9
- Beta-alanine metabolism: 5, 16
- Starch and sucrose metabolism: 5, 6
- Galactose metabolism: 5, 9
- Unassigned: 5, 3
- Nucleotide salvage pathway: 4, 4
- Benzoate degradation: 4, 5
- Tetrahydrobiopterin metabolism: 4, 3
- Inositol phosphate metabolism: 4, 2
- Cholesterol metabolism: 3, 2
- Lipopolysaccharide biosynthesis: 3, 3
- Naphthalene degradation: 3, 2
- ROS detoxification: 3, 11
- Polycyclic aromatic hydrocarbon degradation: 2, 2
- Aminobenzoate degradation: 2, 2
- Pentose and glucuronate interconversions: 2, 3
- Oxidative phosphorylation: 2, 9
- Others: 2, 2
- Nucleotide sugar metabolism: 2, 2
- tRNA Charging: 2, 2
- Ascorbate and aldarate metabolism: 2, 1
- Squalene and cholesterol synthesis: 2, 2
- Carbon fixation pathways in prokaryotes: 1, 24
- Miscellaneous: 1, 6
- Selenoamino acid metabolism: 1, 2
- Biosynthesis of siderophore group nonribosomal peptides: 1, 1
- Reactions with no subsystem: 1, 0